L-ascorbate biosynthesis in Glycomyces paridis

Class: Cofactor biosynthesis. Proteins placed by automatic annotation (unreviewed entries).

Other members. Genes: E9998_02805 (A0A4S8PKN7)
